# DNA damage response > DNA damage sensing and signalling > DNA damage checkpoint activation

Organism: Carica papaya
Source: MapMan bin assignment (PLAZA 5.0)

DNA damage response > DNA damage sensing and signalling > DNA damage checkpoint activation > ATR-ATRIP DNA damage sensor complex (2):
- Cpa.g.sc16.12
- Cpa.g.sc20.125

DNA damage response > DNA damage sensing and signalling > DNA damage checkpoint activation > 9-1-1 DNA damage sensor complex (3):
Cpa.g.sc87.105, Cpa.g.sc48.91, Cpa.g.sc67.28

DNA damage response > DNA damage sensing and signalling > DNA damage checkpoint activation > 9-1-1 complex recruiting factor (RAD17) (1):
Cpa.g.sc6.285

DNA damage response > DNA damage sensing and signalling > DNA damage checkpoint activation > checkpoint activation factor (MEI1) (1):
Cpa.g.sc64.150

Identifier: 14.1.3
Parent bin: DNA damage response > DNA damage sensing and signalling
Child terms with annotated genes: DNA damage response > DNA damage sensing and signalling > DNA damage checkpoint activation > ATR-ATRIP DNA damage sensor complex (2); DNA damage response > DNA damage sensing and signalling > DNA damage checkpoint activation > 9-1-1 DNA damage sensor complex (3); DNA damage response > DNA damage sensing and signalling > DNA damage checkpoint activation > 9-1-1 complex recruiting factor (RAD17) (1); DNA damage response > DNA damage sensing and signalling > DNA damage checkpoint activation > checkpoint activation factor (MEI1) (1)
